MapMan bin: RNA processing > messenger ribonucleoparticle (mRNP) export > TREX/THO mRNP trafficking complex > mRNA export adaptor activities > UAP56-associated factor (UIEF)
Species: Zoysia japonica ssp. nagirizaki
Database: MapMan bin assignment (PLAZA 5.0)
Identifier: 16.10.1.2.2
Parent bin: RNA processing > messenger ribonucleoparticle (mRNP) export > TREX/THO mRNP trafficking complex > mRNA export adaptor activities

Genes assigned to this bin (2):
- Zjn_sc00154.1.g00300.1.am.mkhc
- Zjn_sc00134.1.g00190.1.am.mkhc
